A KEGG organism pathway
Organism: Clostridium septicum (Prokaryotes > Bacteria > Clostridia > Clostridium)
Derived from the reference map by orthology, which does not show that the pathway is active here.

Reaction sequence 1
1) D-Glucose 1-phosphate => dTDP-glucose. dTTP + D-Glucose 1-phosphate <=> Diphosphate + dTDP-glucose (R02328, EC 2.7.7.24). Catalysed by glucose-1-phosphate thymidylyltransferase: rfbA (CP523_10990).
2) dTDP-glucose => dTDP-4-oxo-6-deoxy-D-glucose. dTDP-glucose <=> dTDP-4-oxo-6-deoxy-D-glucose + H2O (R06513, EC 4.2.1.46). Catalysed by dTDP-glucose 4,6-dehydratase: rfbB (CP523_11000).
3) dTDP-4-oxo-6-deoxy-D-glucose <=> dTDP-4-dehydro-beta-L-rhamnose (R06514, EC 5.1.3.13). Catalysed by dTDP-4-dehydrorhamnose 3,5-epimerase: CP523_06415, rfbC (CP523_10995).
4) dTDP-4-dehydro-beta-L-rhamnose => dTDP-L-rhamnose. dTDP-L-rhamnose + NADP+ <=> dTDP-4-dehydro-beta-L-rhamnose + NADPH + H+ (R02777, EC 1.1.1.133). Catalysed by dTDP-4-dehydrorhamnose reductase: rfbD (CP523_10985).

Reaction sequence 2
1) UDP-N-acetyl-alpha-D-glucosamine <=> UDP-N-acetyl-D-mannosamine (R00420, EC 5.1.3.14). Catalysed by UDP-N-acetylglucosamine 2-epimerase (non-hydrolysing): CP523_05080, CP523_10145.
2) UDP-N-acetyl-D-mannosamine => UDP-N-acetyl-D-mannosaminouronate. UDP-N-acetyl-D-mannosamine + 2 NAD+ + H2O <=> UDP-N-acetyl-D-mannosaminouronate + 2 NADH + 2 H+ (R03317, EC 1.1.1.336). Catalysed by UDP-N-acetyl-D-mannosaminuronic acid dehydrogenase: CP523_05075.

Further reactions
UDP-N-acetyl-alpha-D-glucosamine => UDP-2-acetamido-2,6-dideoxy-beta-L-arabino-hexos-4-ulose. UDP-N-acetyl-alpha-D-glucosamine <=> UDP-2-acetamido-2,6-dideoxy-beta-L-arabino-hexos-4-ulose + H2O (R09697, EC 4.2.1.115). Catalysed by UDP-N-acetylglucosamine 4,6-dehydratase: pseB (CP523_10890).
D-Mannose 1-phosphate <=> GDP-mannose. GTP + D-Mannose 1-phosphate <=> Diphosphate + GDP-mannose (R00885, EC 2.7.7.13). Catalysed by mannose-1-phosphate guanylyltransferase: CP523_09530, CP523_10960.
N-Acetylneuraminate => N-Acetyl-D-mannosamine. N-Acetylneuraminate <=> N-Acetyl-D-mannosamine + Pyruvate (R01811, EC 4.1.3.3). Catalysed by N-acetylneuraminate lyase: CP523_10750.
D-Glucose 1-phosphate <=> UDP-glucose. UTP + D-Glucose 1-phosphate <=> Diphosphate + UDP-glucose (R00289, EC 2.7.7.9). Catalysed by UTP--glucose-1-phosphate uridylyltransferase: galU (CP523_11020).
N-Acetyl-alpha-D-glucosamine 1-phosphate => UDP-N-acetyl-alpha-D-glucosamine. UTP + N-Acetyl-alpha-D-glucosamine 1-phosphate <=> Diphosphate + UDP-N-acetyl-alpha-D-glucosamine (R00416, EC 2.7.7.23). Catalysed by bifunctional UDP-N-acetylglucosamine pyrophosphorylase / glucosamine-1-phosphate N-acetyltransferase: glmU (CP523_08495).

Name of this pathway: O-Antigen nucleotide sugar biosynthesis - Clostridium septicum
KEGG pathway csep00541
Class: Metabolism > Glycan biosynthesis and metabolism

Modules complete in this genome
dTDP-L-Rha biosynthesis, Glc-1P => dTDP-L-Rha (M00793)
UDP-ManNAcA biosynthesis, UDP-GlcNAc => UDP-ManNAcA (M01014)
